MapMan bin: Protein modification > protein folding > peptidyl-prolyl isomerase (Parvulin)
Species: Petunia axillaris
Database: MapMan bin assignment (PLAZA 5.0)
Identifier: 18.13.4
Parent bin: Protein modification > protein folding

Genes assigned to this bin (4):
Peaxi162Scf00106g00427, Peaxi162Scf00272g00828, Peaxi162Scf00362g01151, Peaxi162Scf00799g00517
